Alanine, aspartate and glutamate metabolism in Anaeromassilibacillus sp. Marseille-P3876 (metagenomic species pangenome msp_0290)
Subsystem of Gut microbiome atlas model msp_0290, a genome-scale metabolic model of Anaeromassilibacillus sp. Marseille-P3876 (metagenomic species pangenome msp_0290). It holds 17 reactions.
The model file names no subsystems; reactions are grouped by the subsystem or pathway that their identifiers have in BiGG, VMH, KEGG or MetaCyc, so a group may be only a fragment of its pathway.

1. 2-Oxoglutaramate amidohydrolase (rxn00200), EC 3.5.1.3
   H2O + 2-Oxoglutaramate → NH3 + 2-Oxoglutarate  (cytosol)

2. L-Glutamate:NADP+ oxidoreductase (transaminating) (rxn00085), EC 1.4.1.13
   NADPH + 2-Oxoglutarate + L-Glutamine + H+ → NADP + 2 L-Glutamate  (cytosol)

3. L-Glutamate:ammonia ligase (ADP-forming) (rxn00187), EC 6.3.1.2
   ATP + NH3 + L-Glutamate → ADP + Phosphate + L-Glutamine + H+  (cytosol)

4. L-Glutamine amidohydrolase (rxn00189), EC 3.5.1.2, 3.5.1.38, 6.3.5.5
   H2O + L-Glutamine → NH3 + L-Glutamate  (cytosol)

5. L-Alanine:2-oxoglutarate aminotransferase (rxn00191), EC 2.6.1.2
   2-Oxoglutarate + L-Alanine ⇌ Pyruvate + L-Glutamate  (cytosol)

6. L-Aspartate:2-oxoglutarate aminotransferase (rxn00260), EC 2.6.1.1
   2-Oxoglutarate + L-Aspartate ⇌ L-Glutamate + Oxaloacetate  (cytosol)

7. 4-Aminobutanoate:2-oxoglutarate aminotransferase (rxn01204), EC 2.6.1.19
   2-Oxoglutarate + GABA ⇌ L-Glutamate + 4-Oxobutanoate  (cytosol)

8. L-aspartate:L-glutamine amido-ligase (AMP-forming) (rxn00416), EC 6.3.5.4
   H2O + ATP + L-Aspartate + L-Glutamine → PPi + AMP + L-Glutamate + L-Asparagine  (cytosol)

9. L-Asparagine amidohydrolase (rxn00342), EC 3.5.1.1, 3.5.1.38
   H2O + L-Asparagine → NH3 + L-Aspartate  (cytosol)

10. L-Aspartic acid:oxygen oxidoreductase (deaminating) (rxn00262), EC 1.4.3.2, 1.4.3.16
   H2O + O2 + L-Aspartate → NH3 + H2O2 + Oxaloacetate  (cytosol)

11. L-Aspartate ammonia-lyase (rxn00347), EC 3.5.1.38, 4.3.1.1
   L-Aspartate → NH3 + Fumarate  (cytosol)

12. L-Aspartate racemase (rxn00348), EC 5.1.1.13
   L-Aspartate ⇌ D-Aspartate  (cytosol)

13. L-Citrulline:L-aspartate ligase (AMP-forming) (rxn01434), EC 6.3.4.5
   ATP + L-Aspartate + Citrulline ⇌ PPi + AMP + L-Argininosuccinate  (cytosol)

14. N-(L-Argininosuccinate) arginie-lyase (rxn00802), EC 4.3.2.1
   L-Argininosuccinate → L-Arginine + Fumarate  (cytosol)

15. L-Glutamine:D-fructose-6-phosphate aminotransferase (hexose (rxn00555), EC 2.6.1.16
   L-Glutamine + D-fructose-6-phosphate → L-Glutamate + D-Glucosamine phosphate  (cytosol)

16. L-Glutamate:NADP+ oxidoreductase (deaminating) (rxn00184), EC 1.4.1.3, 1.4.1.4
   NADPH + NH3 + 2-Oxoglutarate + H+ → H2O + NADP + L-Glutamate  (cytosol)

17. 2-Oxosuccinamate amidohydrolase (rxn00254), EC 3.5.1.3
   H2O + 2-Oxosuccinamate → NH3 + Oxaloacetate  (cytosol)